Nutrient uptake > nitrogen assimilation > nitrate uptake system
Acer truncatum, MapMan bin assignment (PLAZA 5.0)

Identifier: 25.1.2
Parent bin: Nutrient uptake > nitrogen assimilation
Child terms with annotated genes: Nutrient uptake > nitrogen assimilation > nitrate uptake system > nitrate transceptor (NRT1.1) (1); Nutrient uptake > nitrogen assimilation > nitrate uptake system > signalling factor (NRG2) (1); Nutrient uptake > nitrogen assimilation > nitrate uptake system > transcriptional repressor (NIGT) (1); Nutrient uptake > nitrogen assimilation > nitrate uptake system > nitrate-CPK-NLP signalling network (1); Nutrient uptake > nitrogen assimilation > nitrate uptake system > nitrate transporter (NRT2) (9); Nutrient uptake > nitrogen assimilation > nitrate uptake system > regulatory factor (NRT3) (1)

Nutrient uptake > nitrogen assimilation > nitrate uptake system > nitrate transceptor (NRT1.1) (1):
Atru.chr9.1346

Nutrient uptake > nitrogen assimilation > nitrate uptake system > signalling factor (NRG2) (1):
Atru.chr5.128

Nutrient uptake > nitrogen assimilation > nitrate uptake system > transcriptional repressor (NIGT) (1):
- Atru.chr11.1341

Nutrient uptake > nitrogen assimilation > nitrate uptake system > nitrate-CPK-NLP signalling network (1):
- Atru.chr9.1944

Nutrient uptake > nitrogen assimilation > nitrate uptake system > nitrate transporter (NRT2) (9):
Atru.chr6.2263, Atru.chr11.2082, Atru.chr8.1828, Atru.chr11.2084, Atru.chr8.1829, Atru.chr3.3559, Atru.chr11.2081, Atru.chr3.3561, Atru.chr3.3562

Nutrient uptake > nitrogen assimilation > nitrate uptake system > regulatory factor (NRT3) (1):
Atru.chr9.2594
